A KEGG organism pathway
Organism: Streptococcus gallolyticus UCN34 (Prokaryotes > Bacteria > Bacilli > Streptococcus)
The steps and any description are KEGG's general ones. This genome's genes are matched to them by orthology.

Reactions
  Oxaloacetate + Propanoyl-CoA <=> 2-Methylcitrate. 2-Methylcitrate + CoA <=> Propanoyl-CoA + Oxaloacetate + H2O (R00931, EC 2.3.3.5). Catalysed by 2-methylcitrate synthase: citA (GALLO_0708).
  (Z)-But-2-ene-1,2,3-tricarboxylate <=> (2S,3R)-3-Hydroxybutane-1,2,3-tricarboxylate. (2S,3R)-3-Hydroxybutane-1,2,3-tricarboxylate <=> (Z)-But-2-ene-1,2,3-tricarboxylate + H2O (R04425, EC 4.2.1.99). Catalysed by aconitate hydratase A / 2-methylisocitrate dehydratase: citB (GALLO_0707).
  Propanoyl phosphate <=> Propanoyl-CoA. Propanoyl-CoA + Orthophosphate <=> Propanoyl phosphate + CoA (R00921, EC 2.3.1.8). Catalysed by phosphate acetyltransferase: pta (GALLO_1018).
  2-Oxobutanoate <=> Propanoyl-CoA. 2-Oxobutanoate + CoA <=> Propanoyl-CoA + Formate (R06987, EC 2.3.1.54). Catalysed by formate C-acetyltransferase: pflA (GALLO_1953).
  Enzyme N6-(dihydrolipoyl)lysine => Enzyme N6-(lipoyl)lysine. Enzyme N6-(dihydrolipoyl)lysine + NAD+ <=> Enzyme N6-(lipoyl)lysine + NADH + H+ (R07618, EC 1.8.1.4). Catalysed by dihydrolipoyl dehydrogenase: GALLO_0870.
  Propanoate <=> Propanoyl phosphate. ATP + Propanoate <=> ADP + Propanoyl phosphate (R01353, EC 2.7.2.1). Catalysed by acetate kinase: ack (GALLO_0095).
  Acetyl-CoA => Malonyl-CoA. ATP + Acetyl-CoA + HCO3- <=> ADP + Orthophosphate + Malonyl-CoA (R00742, EC 6.4.1.2). Catalysed by acetyl-CoA carboxylase, biotin carboxylase subunit: accC (GALLO_0343); acetyl-CoA carboxylase carboxyl transferase subunit alpha: accA (GALLO_0345); acetyl-CoA carboxylase carboxyl transferase subunit beta: accD (GALLO_0344); acetyl-CoA carboxylase biotin carboxyl carrier protein: accB (GALLO_0341).
  2-Hydroxybutanoic acid <=> 2-Oxobutanoate. 2-Hydroxybutanoic acid + NAD+ <=> 2-Oxobutanoate + NADH + H+ (R01000, EC 1.1.1.27). Catalysed by L-lactate dehydrogenase: ldhA (GALLO_1129), GALLO_1350, ldhB (GALLO_2034).

This pathway is Propanoate metabolism - Streptococcus gallolyticus UCN34.
KEGG pathway sga00640
Class: Metabolism > Carbohydrate metabolism
